A KEGG organism pathway
Organism: Aquitalea sp. USM4 (Prokaryotes > Bacteria > Betaproteobacteria > Aquitalea)
Derived from the reference map by orthology, which does not show that the pathway is active here.

[Reaction sequence 1]
1) Acetyl-CoA + Oxaloacetate <=> Citrate. Citrate + CoA <=> Acetyl-CoA + H2O + Oxaloacetate (R00351, EC 2.3.3.1, 2.3.3.5). Catalysed by citrate synthase: gltA (DKK66_03095); 2-methylcitrate synthase: DKK66_15650.
2) Citrate <=> cis-Aconitate. Citrate <=> cis-Aconitate + H2O (R01325, EC 4.2.1.3). Catalysed by aconitate hydratase 2 / 2-methylisocitrate dehydratase: acnB (DKK66_18310).
3) cis-Aconitate <=> Isocitrate. Isocitrate <=> cis-Aconitate + H2O (R01900, EC 4.2.1.3). Catalysed by aconitate hydratase 2 / 2-methylisocitrate dehydratase: acnB.
4) Isocitrate => Glyoxylate. Isocitrate <=> Succinate + Glyoxylate (R00479, EC 4.1.3.1). Catalysed by isocitrate/methylisocitrate lyase: DKK66_11925.
5) Acetyl-CoA + Glyoxylate <=> (S)-Malate. (S)-Malate + CoA <=> Acetyl-CoA + H2O + Glyoxylate (R00472, EC 2.3.3.9). Catalysed by malate synthase: DKK66_11905.
6) (S)-Malate <=> Oxaloacetate. (S)-Malate + NAD+ <=> Oxaloacetate + NADH + H+ (R00342, EC 1.1.1.37). Catalysed by malate dehydrogenase: DKK66_03130.

[Further reactions]
Acetyl-CoA => Acetoacetyl-CoA. 2 Acetyl-CoA <=> CoA + Acetoacetyl-CoA (R00238, EC 2.3.1.9). Catalysed by acetyl-CoA C-acetyltransferase: DKK66_00305, DKK66_13935, DKK66_14275.
Acetoacetyl-CoA => (R)-3-Hydroxybutanoyl-CoA. (R)-3-Hydroxybutanoyl-CoA + NADP+ <=> Acetoacetyl-CoA + NADPH + H+ (R01977, EC 1.1.1.36). Catalysed by acetoacetyl-CoA reductase: DKK66_18165.
(R)-3-Hydroxybutanoyl-CoA => Crotonoyl-CoA. (R)-3-Hydroxybutanoyl-CoA <=> Crotonoyl-CoA + H2O (R03027, EC 4.2.1.55). Catalysed by 3-hydroxybutyryl-CoA dehydratase: DKK66_04330.
2-Phosphoglycolate => Glycolate. 2-Phosphoglycolate + H2O <=> Glycolate + Orthophosphate (R01334, EC 3.1.3.18). Catalysed by phosphoglycolate phosphatase: DKK66_01550, DKK66_19505.
Hydrogen peroxide => Oxygen. 2 Hydrogen peroxide <=> Oxygen + 2 H2O (R00009, EC 1.11.1.6). Catalysed by catalase: DKK66_17575.
Glyoxylate + L-Glutamate => 2-Oxoglutarate + Glycine. Glycine + 2-Oxoglutarate <=> Glyoxylate + L-Glutamate (R00372, EC 2.6.1.-). Catalysed by 2-aminoadipate transaminase: DKK66_03280.
Glyoxylate => Glycine. L-Alanine + Glyoxylate <=> Pyruvate + Glycine (R00369, EC 2.6.1.-). Catalysed by 2-aminoadipate transaminase: DKK66_03280.
Glycine => L-Serine. 5,10-Methylenetetrahydrofolate + Glycine + H2O <=> Tetrahydrofolate + L-Serine (R00945, EC 2.1.2.1). Catalysed by glycine hydroxymethyltransferase: glyA (DKK66_02700).
Hydroxypyruvate => D-Glycerate. D-Glycerate + NAD+ <=> Hydroxypyruvate + NADH + H+ (R01388, EC 1.1.1.29, 1.1.1.81). Catalysed by glycerate dehydrogenase: DKK66_04240; glyoxylate/hydroxypyruvate reductase: DKK66_03685.
Hydroxypyruvate => D-Glycerate. D-Glycerate + NADP+ <=> Hydroxypyruvate + NADPH + H+ (R01392, EC 1.1.1.79, 1.1.1.81). Catalysed by glyoxylate/hydroxypyruvate reductase: DKK66_03685.
Glycine => Ammonia. Glycine + Tetrahydrofolate + NAD+ <=> 5,10-Methylenetetrahydrofolate + Ammonia + CO2 + NADH + H+ (R01221, EC 1.4.1.27). Catalysed by glycine cleavage system P protein (glycine dehydrogenase): gcvP (DKK66_12695); dihydrolipoyl dehydrogenase: lpdA (DKK66_03075), lpdA (DKK66_08560); glycine cleavage system T protein (aminomethyltransferase): gcvT (DKK66_12680); glycine cleavage system H protein: gcvH (DKK66_12685).
Glyoxylate => 2-Hydroxy-3-oxopropanoate. 2 Glyoxylate <=> 2-Hydroxy-3-oxopropanoate + CO2 (R00013, EC 4.1.1.47). Catalysed by tartronate-semialdehyde synthase: gcl (DKK66_11795).
Formate <=> CO2. Formate + NAD+ <=> H+ + CO2 + NADH (R00519, EC 1.17.1.9). Catalysed by formate dehydrogenase major subunit: DKK66_03725, fdnG (DKK66_03730), DKK66_10885; formate dehydrogenase iron-sulfur subunit: fdxH (DKK66_03735), DKK66_10880; formate dehydrogenase subunit delta: DKK66_10890; formate dehydrogenase subunit gamma: DKK66_03740, DKK66_10875.
Glycolaldehyde <=> Glycolate. Glycolaldehyde + NAD+ + H2O <=> Glycolate + NADH + H+ (R01333, EC 1.2.1.21). Catalysed by lactaldehyde dehydrogenase / glycolaldehyde dehydrogenase: DKK66_00480, DKK66_01655.
Glycolate <=> Glyoxylate. Glycolate + NADP+ <=> Glyoxylate + NADPH + H+ (R00465, EC 1.1.1.79). Catalysed by glyoxylate/hydroxypyruvate reductase: DKK66_03685.
Glycolate <=> Glyoxylate. Glycolate + NAD+ <=> Glyoxylate + NADH + H+ (R00717, EC 1.1.1.29). Catalysed by glycerate dehydrogenase: DKK66_04240.
L-Glutamate => L-Glutamine. ATP + L-Glutamate + Ammonia <=> ADP + Orthophosphate + L-Glutamine (R00253, EC 6.3.1.2). Catalysed by glutamine synthetase: DKK66_06290, DKK66_11080, glnA (DKK66_11675), DKK66_17510, DKK66_19580.
Hydroxypyruvate <=> 2-Hydroxy-3-oxopropanoate (R01394, EC 5.3.1.22). Catalysed by hydroxypyruvate isomerase: hyi (DKK66_11800), DKK66_19350.
D-Glycerate <=> 2-Hydroxy-3-oxopropanoate. D-Glycerate + NAD+ <=> 2-Hydroxy-3-oxopropanoate + NADH + H+ (R01745, EC 1.1.1.60). Catalysed by 2-hydroxy-3-oxopropionate reductase: DKK66_04710, DKK66_11805.
D-Glycerate <=> 2-Hydroxy-3-oxopropanoate. D-Glycerate + NADP+ <=> 2-Hydroxy-3-oxopropanoate + NADPH + H+ (R01747, EC 1.1.1.60). Catalysed by 2-hydroxy-3-oxopropionate reductase: DKK66_04710, DKK66_11805.
D-Glycerate => 2-Phospho-D-glycerate. D-Glycerate + ATP <=> 2-Phospho-D-glycerate + ADP (R08572, EC 2.7.1.165). Catalysed by glycerate 2-kinase: DKK66_02570.
Acetate => Acetyl-CoA. ATP + Acetate + CoA <=> AMP + Diphosphate + Acetyl-CoA (R00235, EC 6.2.1.1). Catalysed by acetyl-CoA synthetase: acs (DKK66_01865).
4-Hydroxy-2-oxoglutarate <=> Pyruvate + Glyoxylate (R00470, EC 4.1.3.42). Catalysed by 2-dehydro-3-deoxyphosphogluconate aldolase / (4S)-4-hydroxy-2-oxoglutarate aldolase: DKK66_06725.
N-Formylderivatives => Formate. 10-Formyltetrahydrofolate + H2O <=> Formate + Tetrahydrofolate (R00944, EC 3.5.1.10). Catalysed by formyltetrahydrofolate deformylase: purU (DKK66_10755), purU (DKK66_13610).
meso-Tartaric acid <=> 2-Hydroxy-3-oxosuccinate. meso-Tartaric acid + NAD+ <=> 2-Hydroxy-3-oxosuccinate + NADH + H+ (R02545, EC 1.1.1.93). Catalysed by tartrate dehydrogenase/decarboxylase / D-malate dehydrogenase: DKK66_00940.
(R,R)-Tartaric acid <=> 2-Hydroxy-3-oxosuccinate. (R,R)-Tartaric acid + NAD+ <=> 2-Hydroxy-3-oxosuccinate + NADH + H+ (R06180, EC 1.1.1.93). Catalysed by tartrate dehydrogenase/decarboxylase / D-malate dehydrogenase: DKK66_00940.

[Compounds on the reference map, across all species]
Oxygen; CO2; Ammonia; Pyruvate; Acetyl-CoA; L-Glutamate; 2-Oxoglutarate; Hydrogen peroxide; Acetate; Oxaloacetate; Glycine; Succinate; Glyoxylate; Formate; L-Glutamine; L-Serine; Succinyl-CoA; Propanoyl-CoA; Glycerone phosphate; Butanoyl-CoA; (S)-Malate; Citrate; Glycolate; Hydroxypyruvate; 3-Phospho-D-glycerate; Oxalate; D-Glycerate; Glycolaldehyde; Isocitrate; Oxalyl-CoA; Acetoacetyl-CoA; cis-Aconitate; meso-Tartaric acid; 2-Phospho-D-glycerate; (S)-Methylmalonyl-CoA; Formyl-CoA; Crotonoyl-CoA; Pentanoyl-CoA; (R,R)-Tartaric acid; Dihydroxyfumarate; 2-Phosphoglycolate; 4-Hydroxy-2-oxoglutarate; 2-Hydroxy-3-oxopropanoate; D-Ribulose 1,5-bisphosphate; (R)-Methylmalonyl-CoA; Ethylene glycol; Mesaconate; 3-Ethylmalate; 3-Oxalomalate; 3-Propylmalate; Formyl phosphate; 2-Hydroxy-3-oxoadipate; 2-Hydroxy-3-oxosuccinate; trans-2,3-Epoxysuccinate; (R)-3-Hydroxybutanoyl-CoA; L-threo-3-Methylaspartate; L-Malyl-CoA; L-erythro-3-Methylmalyl-CoA; 2-Methylfumaryl-CoA; N-Formylderivatives; (2S)-Ethylmalonyl-CoA; (2S)-Methylsuccinyl-CoA; (2R)-Ethylmalonyl-CoA; D-Ribulose 1-phosphate

The pathway described above: Glyoxylate and dicarboxylate metabolism - Aquitalea sp. USM4
KEGG pathway aqs00630
Class: Metabolism > Carbohydrate metabolism

[Modules complete in this genome]
Glyoxylate cycle (M00012)
Glycine cleavage system (M00621)

[Related pathways]
Glycolysis / Gluconeogenesis; Citrate cycle (TCA cycle); Pentose phosphate pathway; Ascorbate and aldarate metabolism; Fatty acid degradation; Purine metabolism; Alanine, aspartate and glutamate metabolism; Glycine, serine and threonine metabolism; Pyruvate metabolism; Carbon fixation by Calvin cycle; Vitamin B6 metabolism; Nitrogen metabolism
